# RNA biosynthesis > transcriptional regulation > NIN-like  transcription factor superfamily

Organism: Phyllostachys edulis
Source: MapMan bin assignment (PLAZA 5.0)

RNA biosynthesis > transcriptional regulation > NIN-like  transcription factor superfamily > transcription factor (RKD) (8):
PH02Gene23464, PH02Gene00539, PH02Gene48542, PH02Gene01048, PH02Gene36281, PH02Gene10022, PH02Gene45683, PH02Gene35180

RNA biosynthesis > transcriptional regulation > NIN-like  transcription factor superfamily > transcription factor (NLP) (16):
- PH02Gene00833
- PH02Gene03190
- PH02Gene06948
- PH02Gene06949
- PH02Gene14363
- PH02Gene17818
- PH02Gene22439
- PH02Gene31023
- PH02Gene32426
- PH02Gene35538
- PH02Gene37611
- PH02Gene41853
- PH02Gene44417
- PH02Gene45890
- PH02Gene46788
- PH02Gene49043

Identifier: 15.5.6
Parent bin: RNA biosynthesis > transcriptional regulation
Child terms with annotated genes: RNA biosynthesis > transcriptional regulation > NIN-like  transcription factor superfamily > transcription factor (RKD) (8); RNA biosynthesis > transcriptional regulation > NIN-like  transcription factor superfamily > transcription factor (NLP) (16)
